# Efferocytosis - Chitinimonas arctica
KEGG pathway cari04148
Organism: Chitinimonas arctica (Prokaryotes > Bacteria > Betaproteobacteria > Chitinimonas)
Projected from a reference pathway through KEGG orthologs, so not all of it need apply to this organism.
Class: Cellular Processes > Transport and catabolism

## Genes
FNU76_07270: type III PLP-dependent enzyme [K01581; EC 4.1.1.17]
petA (FNU76_08940): ubiquinol-cytochrome c reductase iron-sulfur subunit [K00411; EC 7.1.1.8]
